Pyruvate oxidation in Rahnella aceris Y9602

Genome GCF_000187705.1 (Gammaproteobacteria); 7 of 10 orthologous groups present.

- AceF, Pyruvate/2-oxoglutarate dehydrogenase complex, dihydrolipoamide acyltransferase (E2) component (COG0508; EC 2.3.1.12): RAHAQ_RS15615 (WP_013576438.1, 409 aa), RAHAQ_RS18390 (WP_013576984.1, 631 aa)
  N(6)-[(R)-dihydrolipoyl]-L-lysyl-[protein] + acetyl-CoA = N(6)-[(R)-S(8)-acetyldihydrolipoyl]-L-lysyl-[protein] + CoA
- PorA, Pyruvate:ferredoxin oxidoreductase or related 2-oxoacid:ferredoxin oxidoreductase, alpha subunit (COG0674; EC 1.2.7.1): RAHAQ_RS10360 (WP_013575392.1, 1176 aa)
  2 oxidized [2Fe-2S]-[ferredoxin] + pyruvate + CoA = 2 reduced [2Fe-2S]-[ferredoxin] + acetyl-CoA + CO2 + H(+)
- PorB, Pyruvate:ferredoxin oxidoreductase or related 2-oxoacid:ferredoxin oxidoreductase, beta subunit (COG1013; EC 1.2.7.1): RAHAQ_RS10360 (WP_013575392.1, 1176 aa)
  2 oxidized [2Fe-2S]-[ferredoxin] + pyruvate + CoA = 2 reduced [2Fe-2S]-[ferredoxin] + acetyl-CoA + CO2 + H(+)
- PorG, Pyruvate:ferredoxin oxidoreductase or related 2-oxoacid:ferredoxin oxidoreductase, gamma subunit (COG1014; EC 1.2.7.1): RAHAQ_RS10360 (WP_013575392.1, 1176 aa)
  2 oxidized [2Fe-2S]-[ferredoxin] + pyruvate + CoA = 2 reduced [2Fe-2S]-[ferredoxin] + acetyl-CoA + CO2 + H(+)
- PflD, Pyruvate-formate lyase (COG1882; EC 2.3.1.54): RAHAQ_RS07565 (WP_013574828.1, 760 aa), RAHAQ_RS12865 (WP_013575899.1, 810 aa), RAHAQ_RS20765 (WP_013577446.1, 765 aa)
  formate + acetyl-CoA = pyruvate + CoA
- AceE, Pyruvate dehydrogenase complex, dehydrogenase (E1) component (COG2609; EC 1.2.4.1): RAHAQ_RS18395 (WP_013576985.1, 887 aa)
  N(6)-[(R)-lipoyl]-L-lysyl-[protein] + pyruvate + H(+) = N(6)-[(R)-S(8)-acetyldihydrolipoyl]-L-lysyl-[protein] + CO2
- PDC1, TPP-dependent 2-oxoacid decarboxylase, includes indolepyruvate decarboxylase (COG3961; EC 4.1.1.1): RAHAQ_RS05690 (WP_013574453.1, 552 aa)
  a 2-oxocarboxylate + H(+) = an aldehyde + CO2
Not found in this genome: AcoB (COG0022), AcoA (COG1071), PorD (COG1144)
